Cationic antimicrobial peptide (CAMP) resistance - Porphyromonas asaccharolytica
KEGG pathway pah01503
Organism: Porphyromonas asaccharolytica (Prokaryotes > Bacteria > Bacteroidota > Porphyromonas)
Projected from a reference pathway through KEGG orthologs, so not all of it need apply to this organism.
Class: Human Diseases > Drug resistance: antimicrobial

Interactions and regulation (reference wiring, genes placed by orthology)
  Key: -> activation, -| inhibition, => induced expression, =| repressed expression, --- binding, -+- dissociation, ..> indirect effect, -/- lost interaction, ... state change.
  Poras_0620 [acrA]/Poras_1002 [acrA]/Poras_1127 [acrA] --- Poras_0621 [acrB]/Poras_1001 [acrB]/Poras_1128 [acrB]
  the complex of Poras_0620 [acrA]/Poras_1002 [acrA]/Poras_1127 [acrA] + Poras_0621 [acrB]/Poras_1001 [acrB]/Poras_1128 [acrB] --- Poras_0619 [tolC] group (Poras_0619 [tolC], Poras_0937 [tolC], Poras_1003 [tolC], Poras_1126 [tolC])
  Poras_0395 [lpxA] -> KDO2-lipid A

Genes
  Poras_0901: cell wall hydrolase/autolysin [K01448; EC 3.5.1.28]
  Poras_0620: efflux transporter, RND family, MFP subunit [K03585]
  Poras_1002: efflux transporter, RND family, MFP subunit [K03585]
  Poras_1127: efflux transporter, RND family, MFP subunit [K03585]
  Poras_0621: acriflavin resistance protein [K18138]
  Poras_1001: acriflavin resistance protein [K18138]
  Poras_1128: acriflavin resistance protein [K18138]
  Poras_0619: outer membrane efflux protein [K12340]
  Poras_0937: outer membrane efflux protein [K12340]
  Poras_1003: outer membrane efflux protein [K12340]
  Poras_1126: outer membrane efflux protein [K12340]
  Poras_0395: acyl-(acyl-carrier-protein)--UDP-N-acetylglucosamine O-acyltransferase [K00677; EC 2.3.1.129]
